L-histidine biosynthesis in Alteraurantiacibacter buctensis

Class: Amino-acid biosynthesis. Proteins placed by automatic annotation (unreviewed entries).

Sub-pathway: L-histidine from 5-phospho-alpha-D-ribose 1-diphosphate
Step 1 of 9: ATP phosphoribosyltransferase (EC 2.4.2.17). Genes: hisG (GRI99_13720, A0A844Z0A5)
  1-(5-phospho-beta-D-ribosyl)-ATP + diphosphate = 5-phospho-alpha-D-ribose 1-diphosphate + ATP [RHEA:18473]
Step 2 of 9: phosphoribosyl-ATP diphosphatase (EC 3.6.1.31). Genes: hisE (GRI99_15755, A0A844Z5I8)
  1-(5-phospho-beta-D-ribosyl)-ATP + H2O = 1-(5-phospho-beta-D-ribosyl)-5'-AMP + diphosphate + H(+) [RHEA:22828]
Step 3 of 9: phosphoribosyl-AMP cyclohydrolase (EC 3.5.4.19); phosphoribosyl-ATP diphosphatase (EC 3.6.1.31). Genes: hisI (GRI99_11315, A0A844YV46)
  1-(5-phospho-beta-D-ribosyl)-5'-AMP + H2O = 1-(5-phospho-beta-D-ribosyl)-5-[(5-phospho-beta-D-ribosylamino)methylideneamino]imidazole-4-carboxamide [RHEA:20049]
  1-(5-phospho-beta-D-ribosyl)-ATP + H2O = 1-(5-phospho-beta-D-ribosyl)-5'-AMP + diphosphate + H(+) [RHEA:22828]
Step 4 of 9: 1-(5-phosphoribosyl)-5-[(5-phosphoribosylamino)methylideneamino]imidazole-4-carboxamide isomerase (EC 5.3.1.16). Genes: hisA (GRI99_15775, A0A844Z3G2)
  1-(5-phospho-beta-D-ribosyl)-5-[(5-phospho-beta-D-ribosylamino)methylideneamino]imidazole-4-carboxamide = 5-[(5-phospho-1-deoxy-D-ribulos-1-ylimino)methylamino]-1-(5-phospho-beta-D-ribosyl)imidazole-4-carboxamide [RHEA:15469]
Step 5 of 9: imidazole glycerol-phosphate synthase (EC 4.3.2.10). Genes: hisF (GRI99_15765, A0A844YXL1)
  5-[(5-phospho-1-deoxy-D-ribulos-1-ylimino)methylamino]-1-(5-phospho-beta-D-ribosyl)imidazole-4-carboxamide + L-glutamine = D-erythro-1-(imidazol-4-yl)glycerol 3-phosphate + 5-amino-1-(5-phospho-beta-D-ribosyl)imidazole-4-carboxamide + L-glutamate + H(+) [RHEA:24793]
Step 5 of 9: imidazole glycerol-phosphate synthase (EC 4.3.2.10); glutaminase (EC 3.5.1.2). Genes: hisH (GRI99_15785, A0A844YZV0)
  5-[(5-phospho-1-deoxy-D-ribulos-1-ylimino)methylamino]-1-(5-phospho-beta-D-ribosyl)imidazole-4-carboxamide + L-glutamine = D-erythro-1-(imidazol-4-yl)glycerol 3-phosphate + 5-amino-1-(5-phospho-beta-D-ribosyl)imidazole-4-carboxamide + L-glutamate + H(+) [RHEA:24793]
  L-glutamine + H2O = L-glutamate + NH4(+) [RHEA:15889]
Step 6 of 9: imidazoleglycerol-phosphate dehydratase (EC 4.2.1.19). Genes: hisB (GRI99_15790, A0A844Z1Q6)
  D-erythro-1-(imidazol-4-yl)glycerol 3-phosphate = 3-(imidazol-4-yl)-2-oxopropyl phosphate + H2O [RHEA:11040]
Step 7 of 9: histidinol-phosphate transaminase (EC 2.6.1.9). Genes: hisC (GRI99_01060, A0A844YRL8)
  L-histidinol phosphate + 2-oxoglutarate = 3-(imidazol-4-yl)-2-oxopropyl phosphate + L-glutamate [RHEA:23744]
Step 9 of 9: histidinol dehydrogenase (EC 1.1.1.23). Genes: hisD (GRI99_13725, A0A844Z2H9)
  L-histidinol + 2 NAD(+) + H2O = L-histidine + 2 NADH + 3 H(+) [RHEA:20641]
